Histidine metabolism in Ralstonia solanacearum PSI07
Subsystem of Path2Models BMID000000141629, a genome-scale metabolic model of Ralstonia solanacearum PSI07. It holds 20 reactions and 40 genes.
The model assigns no subsystems; reactions are grouped by the KEGG pathway of their KEGG reaction, so a group may be only a fragment of its pathway. Arrows are two-way because the pipeline did not curate directions.

- H(+) + H2O + 4-Imidazolone-5-propanoate ⇌ H(+) + N-formimidoyl-L-glutamate(1-) in the intracellular. 4-imidazolone-5-propanoate amidohydrolase (EC 3.5.2.7), encoded by RPSI07_0873 or MetaCyc_GJJ9_878_MONOMER. KEGG R02288.
- H2O + N-formimidoyl-L-glutamate(1-) ⇌ formamide + L-glutamate in the intracellular. N-Formimino-L-glutamate formiminohydrolase (EC 3.5.3.8), encoded by RPSI07_0872 or MetaCyc_GJJ9_877_MONOMER. KEGG R02285.
- 3-(imidazol-4-yl)-2-oxopropyl phosphate(2-) + L-glutamate ⇌ L-histidinol phosphate(1-) + 2-oxoglutarate in the intracellular. 5-Amino-2-oxopentanoate:2-oxoglutarate aminotransferase (EC 2.6.1.9), encoded by RPSI07_0548 or RPSI07_2479 or MetaCyc_GJJ9_549_MONOMER or MetaCyc_GJJ9_2522_MONOMER. KEGG R03243.
- H(+) + H2O + 4-oxoglutaramate ⇌ H(+) + NH4(+) + 2-oxoglutarate in the intracellular. R00270, no gene assigned. KEGG R00270.
- NH4(+) + trans-urocanate ⇌ L-histidine zwitterion in the intracellular. L-histidine ammonia-lyase (urocanate-forming) (EC 4.3.1.3), encoded by RPSI07_0871 or MetaCyc_GJJ9_876_MONOMER. KEGG R01168.
- H2O + L-histidinal + NAD(+) ⇌ 2 H(+) + NADH(2-) + L-histidine zwitterion in the intracellular. L-histidinal:NAD+ oxidoreductase (EC 1.1.1.23), encoded by RPSI07_0547 or MetaCyc_GJJ9_548_MONOMER. KEGG R01163.
- 2 H(+) + NADH(2-) + imidazole-4-acetate ⇌ imidazole-4-acetaldehyde + H2O + NAD(+) in the intracellular. Imidazole acetaldehyde:NAD+ oxidoreductase (EC 1.2.1.3), encoded by RPSI07_0359 or RPSI07_1122 or RPSI07_3212 or RPSI07_mp1691 or MetaCyc_GJJ9_355_MONOMER or MetaCyc_GJJ9_1128_MONOMER or MetaCyc_GJJ9_1933_MONOMER or MetaCyc_GJJ9_3250_MONOMER or MetaCyc_GJJ9_5075_MONOMER. KEGG R04065.
- H(+) + NADH(2-) + L-histidinal ⇌ L-histidinol(1+) + NAD(+) in the intracellular. L-Histidinol:NAD+ oxidoreductase (EC 1.1.1.23), encoded by RPSI07_0547 or MetaCyc_GJJ9_548_MONOMER. KEGG R03012.
- L-histidinol(1+) + phosphate ⇌ L-histidinol phosphate(1-) + H2O in the intracellular. L-Histidinol-phosphate phosphohydrolase (EC 3.1.3.15), encoded by MetaCyc_GJJ9_2886_MONOMER. KEGG R03013.
- H2O + N-formimidoyl-L-glutamate(1-) ⇌ N-formyl-L-glutamate(2-) + NH4(+) in the intracellular. N-Formimino-L-glutamate iminohydrolase (EC 3.5.3.13), encoded by MetaCyc_GJJ9_1325_MONOMER. KEGG R02286.
- formate + L-glutamate ⇌ N-formyl-L-glutamate(2-) + H2O in the intracellular. N-Formyl-L-glutamate amidohydrolase (EC 3.5.1.68), no gene assigned. KEGG R00525.
- H(+) + D-erythro-1-(imidazol-4-yl)glycerol 3-phosphate(2-) + 5-amino-1-(5-phospho-D-ribosyl)imidazole-4-carboxamide(2-) + L-glutamate ⇌ 5-[(5-phospho-1-deoxy-D-ribulos-1-ylimino)methylamino]-1-(5-phospho-D-ribosyl)imidazole-4-carboxamide + L-glutamine zwitterion in the intracellular. R04558 (EC 2.4.2.-, 4.1.3.-), encoded by RPSI07_0553 or RPSI07_0551 or MetaCyc_GJJ9_554_MONOMER. KEGG R04558.
- 1-(5-phospho-D-ribosyl)-5-[(5-phospho-D-ribosylamino)methylideneamino]imidazole-4-carboxamide(4-) ⇌ 5-[(5-phospho-1-deoxy-D-ribulos-1-ylimino)methylamino]-1-(5-phospho-D-ribosyl)imidazole-4-carboxamide in the intracellular. N-(5'-Phospho-D-ribosylformimino)-5-amino-1- (5''-phospho-D-ribosyl)-4-imidazolecarboxamide ketol-isomerase (EC 5.3.1.16), encoded by RPSI07_0552 or MetaCyc_GJJ9_553_MONOMER. KEGG R04640.
- L-glutamate + 5-formimidoyltetrahydrofolate(2-) ⇌ N-formimidoyl-L-glutamate(1-) + (6S)-5,6,7,8-tetrahydrofolate in the intracellular. 5-Formiminotetrahydrofolate:L-glutamate N-formiminotransferase (EC 2.1.2.5, 4.3.1.4), encoded by RPSI07_0872. KEGG R02287.
- H(+) + 4-Imidazolone-5-propanoate ⇌ H(+) + H2O + trans-urocanate in the intracellular. 4,5-Dihydro-4-oxo-5-imidazolepropanoate hydro-lyase (EC 4.2.1.49), encoded by RPSI07_0870 or MetaCyc_GJJ9_875_MONOMER. KEGG R02914.
- ATP + 5-phosphoribosyl diphosphate ⇌ diphosphate(3-) + 1-(5-phospho-D-ribosyl)-ATP in the intracellular. 1-(5-phospho-D-ribosyl)-ATP:diphosphate phospho-alpha-D-ribosyl-transferase (EC 2.4.2.17), encoded by RPSI07_0546 or RPSI07_2152 or MetaCyc_GJJ9_547_MONOMER or MetaCyc_GJJ9_2180_MONOMER. KEGG R01071.
- H(+) + diphosphate(3-) + 1-(5-phosphoribosyl)-5'-AMP ⇌ 1-(5-phospho-D-ribosyl)-ATP + H2O in the intracellular. Phosphoribosyl-ATP pyrophosphohydrolase (EC 3.6.1.31), encoded by RPSI07_0555 or MetaCyc_GJJ9_556_MONOMER. KEGG R04035.
- 3-(imidazol-4-yl)-2-oxopropyl phosphate(2-) + H2O ⇌ D-erythro-1-(imidazol-4-yl)glycerol 3-phosphate(2-) in the intracellular. D-erythro-1-(Imidazol-4-yl)glycerol 3-phosphate hydro-lyase (EC 4.2.1.19), encoded by RPSI07_0549 or MetaCyc_GJJ9_550_MONOMER. KEGG R03457.
- 1-(5-phospho-D-ribosyl)-5-[(5-phospho-D-ribosylamino)methylideneamino]imidazole-4-carboxamide(4-) ⇌ 1-(5-phosphoribosyl)-5'-AMP + H2O in the intracellular. 1-(5-phospho-D-ribosyl)-AMP 1,6-hydrolase (EC 3.5.4.19), encoded by RPSI07_0554 or MetaCyc_GJJ9_555_MONOMER. KEGG R04037.
- H(+) + H2O + 4-Imidazolone-5-propanoate ⇌ H(+) + formyl-isoglutamine in the intracellular. R04282, no gene assigned. KEGG R04282.

Genes: RPSI07_0872, MetaCyc_GJJ9_877_MONOMER, RPSI07_0873, MetaCyc_GJJ9_878_MONOMER, RPSI07_0870, MetaCyc_GJJ9_875_MONOMER, RPSI07_0871, MetaCyc_GJJ9_876_MONOMER, RPSI07_0359, RPSI07_1122, RPSI07_3212, RPSI07_mp1691, MetaCyc_GJJ9_355_MONOMER, MetaCyc_GJJ9_1128_MONOMER, MetaCyc_GJJ9_1933_MONOMER, MetaCyc_GJJ9_3250_MONOMER, MetaCyc_GJJ9_5075_MONOMER, RPSI07_0546, RPSI07_2152, MetaCyc_GJJ9_547_MONOMER, MetaCyc_GJJ9_2180_MONOMER, RPSI07_0547, MetaCyc_GJJ9_548_MONOMER, RPSI07_0548, RPSI07_2479, MetaCyc_GJJ9_549_MONOMER, MetaCyc_GJJ9_2522_MONOMER, RPSI07_0549, MetaCyc_GJJ9_550_MONOMER, RPSI07_0552, MetaCyc_GJJ9_553_MONOMER, RPSI07_0554, MetaCyc_GJJ9_555_MONOMER, RPSI07_0555, MetaCyc_GJJ9_556_MONOMER, RPSI07_0553, RPSI07_0551, MetaCyc_GJJ9_554_MONOMER, MetaCyc_GJJ9_1325_MONOMER, MetaCyc_GJJ9_2886_MONOMER